Minicystis-rosea (paromita98/RECONSTRUCTION-OF-GENOME-SCALE-METABOLIC-MODEL): thymine degradation
Organism: Minicystis rosea
11 reactions and 3 genes.

1. 5,6-Dihydrouracil:NADP+ oxidoreductase (rxn00720_c0), EC 1.3.1.2
   NADP + Hydrouracil ⇌ H+ + NADPH + Uracil  (cytosol)
   Genes: NZ_CP016211_1_15294954_15293638
   KEGG R00978; MetaNetX MNXR97814

2. 5,6-Dihydrothymine:NADP+ oxidoreductase (rxn01028_c0), EC 1.3.1.2
   NADP + Dihydrothymine ⇌ H+ + NADPH + Thymine  (cytosol)
   Genes: NZ_CP016211_1_15294954_15293638
   MetaNetX MNXR97815

3. 5,6-Dihydrouracil amidohydrolase (rxn01626_c0), EC 3.5.2.2
   H2O + Hydrouracil → H+ + 3-Ureidopropanoate  (cytosol)
   Genes: NZ_CP016211_1_13993682_13992375
   KEGG R02269; MetaNetX MNXR97432

4. N-Carbamoyl-beta-alanine amidohydrolase (rxn00654_c0), EC 3.5.1.6
   2 H+ + H2O + 3-Ureidopropanoate → CO2 + NH3 + beta-Alanine  (cytosol)
   Genes: NZ_CP016211_1_15297435_15296590
   KEGG R00905; MetaNetX MNXR96347

5. 5,6-Dihydrothymine amidohydrolase (rxn02190_c0), EC 3.5.2.2
   H2O + Dihydrothymine ⇌ H+ + 3-Ureidoisobutyrate  (cytosol)
   Genes: NZ_CP016211_1_13993682_13992375

6. 3-Ureidoisobutyrate amidohydrolase (rxn03188_c0), EC 3.5.1.6
   2 H+ + H2O + 3-Ureidoisobutyrate → CO2 + NH3 + 3-Aminoisobutanoate  (cytosol)
   Genes: NZ_CP016211_1_15297435_15296590

7. 3-Ureidoisobutyrate amidohydrolase (rxn15489_c0), EC 3.5.1.6
   2 H+ + H2O + 3-Ureidoisobutyrate → CO2 + NH3 + D-3-Amino-isobutanoate  (cytosol)
   Genes: NZ_CP016211_1_15297435_15296590

8. 3-Ureidoisobutyrate amidohydrolase (rxn15490_c0), EC 3.5.1.6
   2 H+ + H2O + 3-Ureidoisobutyrate → CO2 + NH3 + L-3-Amino-isobutyrate  (cytosol)
   Genes: NZ_CP016211_1_15297435_15296590

9. 5,6-dihydro-5-fluorouracil:NADP+ 5-oxidoreductase (rxn11754_c0), EC 1.3.1.2
   H+ + NADPH + 5-FU ⇌ NADP + 5-Fluorodihydrouracil  (cytosol)
   Genes: NZ_CP016211_1_15294954_15293638
   KEGG R08226; MetaNetX MNXR95070

10. 5,6-dihydro-5-fluorouracil amidohydrolase (rxn11755_c0), EC 3.5.2.2
   H2O + 5-Fluorodihydrouracil ⇌ H+ + 2-Fluoro-3-ureidopropionic acid  (cytosol)
   Genes: NZ_CP016211_1_13993682_13992375
   KEGG R08227; MetaNetX MNXR95055

11. alpha-fluoro-beta-ureidopropionic acid amidohydrolase (rxn11756_c0), EC 3.5.1.6
   2 H+ + H2O + 2-Fluoro-3-ureidopropionic acid → CO2 + NH3 + alpha-Fluoro-beta-alanine  (cytosol)
   Genes: NZ_CP016211_1_15297435_15296590
   KEGG R08228; MetaNetX MNXR95504